Lysine degradation in Mogibacterium pumilum
Subsystem of 86332.3 (emmamglass/ProbioticsAndWomensHealth), a genome-scale metabolic model of Mogibacterium pumilum. It holds 4 reactions and 2 genes.
The model file names no subsystems; reactions are grouped by the subsystem or pathway that their identifiers have in BiGG, VMH, KEGG or MetaCyc, so a group may be only a fragment of its pathway.
The model names genes by KEGG entries, such as tbz:BK011_05600. These are probably homologs, not this organism's own genes.

- 2,5-Diaminohexanoate + H2O + NAD <-> 2-Amino-5-oxohexanoate + NADH + NH3 + H+ in the cytosol. 2,5-Diaminohexanoate:NAD+ oxidoreductase (deaminating) (EC 1.4.1.12), encoded by tbz:BK011_05600.
- H2O + NADP + 2,5-Diaminohexanoate <-> NADPH + NH3 + H+ + 2-Amino-5-oxohexanoate in the cytosol. 2,5-Diaminohexanoate:NADP+ oxidoreductase (deaminating) (EC 1.4.1.12), encoded by tbz:BK011_05600.
- L-Lysine + H+ -> Cadaverine + CO2 in the cytosol. Lysine Decarboxylase (EC 4.1.1.18), encoded by mdv:C5Q96_08140.
- H2O + NAD + Allysine <-> NADH + 2 H+ + L-2-Aminoadipate in the cytosol. L-2-Aminoadipate-6-Semialdehyde:Nad+ 6-Oxidoreductase, no gene assigned.